Arginine biosynthesis in Rhodothermus marinus DSM 4252

Genome GCF_000024845.1 (Other_Bacteria); 11 of 12 orthologous groups present.

- ArgA, N-acetylglutamate synthase (COG1246; EC 2.3.1.1): RMAR_RS12885 (WP_012845061.1, 149 aa)
- ArgB, N-acetylglutamate kinase (COG0548; EC 2.7.2.8): RMAR_RS04690 (WP_012843451.1, 262 aa), RMAR_RS09535 (WP_012844410.1, 213 aa)
- ArgC, N-acetyl-gamma-glutamylphosphate reductase (COG0002; EC 1.2.1.38): RMAR_RS04705 (WP_012843454.1, 345 aa)
- ArgD, Acetylornithine aminotransferase (COG0160; EC 2.6.1.11): RMAR_RS10945 (WP_244870216.1, 442 aa)
- ArgD, Acetylornithine aminotransferase (COG4992; EC 2.6.1.11;EC 2.6.1.17): RMAR_RS04700 (WP_012843453.1, 395 aa)
- ArgE, Acetylornithine deacetylase (COG0624; EC 3.5.1.16): RMAR_RS01905 (WP_012842893.1, 367 aa), RMAR_RS05145 (WP_041806316.1, 495 aa), RMAR_RS08075 (WP_012844119.1, 368 aa), RMAR_RS10420 (WP_144295457.1, 453 aa), RMAR_RS10625 (WP_012844622.1, 458 aa)
- CarA, Carbamoylphosphate synthase small subunit (COG0505; EC 6.3.5.5): RMAR_RS09975 (WP_012844494.1, 379 aa)
- CarB, Carbamoylphosphate synthase large subunit (COG0458; EC 6.3.5.5): RMAR_RS09970 (WP_012844493.1, 946 aa)
- ArgF, Ornithine carbamoyltransferase (COG0078; EC 2.1.3.3): RMAR_RS04695 (WP_012843452.1, 347 aa)
- ArgG, Argininosuccinate synthase (COG0137; EC 6.3.4.5): RMAR_RS04715 (WP_012843456.1, 408 aa)
- ArgH, Argininosuccinate lyase (COG0165; EC 4.3.2.1): RMAR_RS08090 (WP_012844122.1, 439 aa)
Not found in this genome: ArgJ (COG1364)
